Corynebacterium-Pseudopelargi (paromita98/RECONSTRUCTION-OF-GENOME-SCALE-METABOLIC-MODEL): 2-aminophenol degradation
Organism: Corynebacterium pseudopelargi
5 reactions and 5 genes.

1. 4-Oxalocrotonate carboxy-lyase (rxn01894_c0), EC 4.1.1.77
   H+ + 4-Oxalocrotonate => CO2 + Oxopent-4-enoate  (cytosol)

2. 2-Aminomuconate semialdehyde:NAD+ 6-oxidoreductase (rxn02744_c0), EC 1.2.1.32
   H2O + NAD + 2-Aminomuconate semialdehyde <=> 3 H+ + NADH + o-Aminomuconate  (cytosol)
   Genes: NZ_CP033898_1_149869_148412 or NZ_CP033898_1_1668525_1667101 or NZ_CP033898_1_1733831_1732392 or NZ_CP033898_1_1740708_1742141 or NZ_CP033898_1_743720_742254

3. 2-hydroxy-5-methyl-cis,cis-muconic semialdehyde:NAD+ 6-oxidoreductase (rxn03654_c0), EC 1.2.1.32
   H2O + NAD + 2-Hydroxy-5-methyl-cis,cis-muconic semialdehyde <=> 2 H+ + NADH + 2-Hydroxy-5-methyl-cis,cis-muconate  (cytosol)
   Genes: NZ_CP033898_1_149869_148412 or NZ_CP033898_1_1668525_1667101 or NZ_CP033898_1_1733831_1732392 or NZ_CP033898_1_1740708_1742141 or NZ_CP033898_1_743720_742254

4. 2-Oxo-5-methyl-cis-muconate carboxy-lyase (rxn03675_c0), EC 4.1.1.77
   H+ + 2-Oxo-5-methyl-cis-muconate => CO2 + 2-Hydroxy-cis-hex-2,4-dienoate  (cytosol)

5. 4-oxalocrotonate carboxy-lyase (rxn18926_c0), EC 4.1.1.77
   H+ + (2Z)-5-oxohex-2-enedioate => CO2 + 2-keto-4-pentenoate  (cytosol)

Genes: NZ_CP033898_1_149869_148412, NZ_CP033898_1_1668525_1667101, NZ_CP033898_1_1733831_1732392, NZ_CP033898_1_1740708_1742141, NZ_CP033898_1_743720_742254